Photosynthesis > photorespiration > aminotransferase activities > glutamate-glyoxylate transaminase
Populus trichocarpa, MapMan bin assignment (PLAZA 5.0)

Identifier: 1.3.3.1
Parent bin: Photosynthesis > photorespiration > aminotransferase activities

Genes assigned to this bin (2):
- LOC7460760 (glutamate--glyoxylate aminotransferase 2)
- LOC7469050 (glutamate--glyoxylate aminotransferase 2)
